Organism: Hyalomma excavatum. Proteins placed by automatic annotation (unreviewed entries).

Other members. Genes: A0A131XAJ9, A0A131XAN9, A0A131XBM4, A0A131XC19, A0A131XCA3, A0A131XCC9, A0A131XDR6, A0A131XEH3, A0A131XEI6, A0A131XEV5, A0A131XFV7, A0A131XFX4, A0A131XGS2, A0A131XI25, A0A131XI63, A0A131XID1, A0A131XID8, A0A131XIT5, A0A131XJ41, A0A131XJF4, A0A131XK41, A0A131XLL4, A0A131XLX7, A0A131XM38, A0A131XMD9, A0A131XN33, A0A131XNI6

Pathway: protein ubiquitination (protein modification) in Hyalomma excavatum.
